SOCS1
Organism: Homo sapiens
Modification: phosphorylation
Evidence: text mining, prediction, high-throughput screens or automatic expansion of pathway diagrams; not curated as such by hand; the effect may be indirect
Protein name: Suppressor of cytokine signaling 1

Proteins and sites reported downstream:
CHEK2: Thr68 [REACH; PMID 26180928]
IL4R: Tyr497 [NCI-PID; PMID 10201892, 10950967, 12459556, 1948049, 7721786, 7822337, 7973658, 8134361, 8458387, 8609418, 8624802, 8992992, 9013879, 9380721, 9799097]; Tyr575 [NCI-PID; PMID 10201892, 10950967, 12459556, 1948049, 7721786, 7822337, 7973658, 8134361, 8458387, 8609418, 8624802, 8992992, 9013879, 9380721, 9799097]; Tyr603 [NCI-PID; PMID 10201892, 10950967, 12459556, 1948049, 7721786, 7822337, 7973658, 8134361, 8458387, 8609418, 8624802, 8992992, 9013879, 9380721, 9799097]; Tyr631 [NCI-PID; PMID 10201892, 10950967, 12459556, 1948049, 7721786, 7822337, 7973658, 8134361, 8458387, 8609418, 8624802, 8992992, 9013879, 9380721, 9799097]; Tyr713 [NCI-PID; PMID 10201892, 10950967, 12459556, 1948049, 7822337, 7973658, 8134361, 8458387, 8624802, 9380721, 9799097]
IL6ST: Tyr759 [REACH; PMID 34253862]
JAK2: Tyr1007 [NCI-PID; PMID 10201892, 10950967, 7721786, 8609418, 8992992, 9013879]; Tyr1008 [NCI-PID; PMID 10201892, 10950967, 7721786, 8609418, 8992992, 9013879]
JAK3: Tyr980 [NCI-PID; PMID 10201892, 10950967, 12459556, 1948049, 7822337, 7973658, 8134361, 8458387, 8624802, 9380721, 9799097]
TP53: Ser15 [REACH, Sparser; PMID 20622265, 26811119, 26841929, 29081404]